A KEGG organism pathway
Organism: Thermoplasma volcanium (Prokaryotes > Archaea > Thermoplasmatota > Thermoplasma)
The steps and any description are KEGG's general ones. This genome's genes are matched to them by orthology.

Genes
  TVG1107082: translation elongation factor EF-1 alpha [K03231]
  TVG0465345: hypothetical protein [K07562]

The pathway described above: Nucleocytoplasmic transport - Thermoplasma volcanium
KEGG pathway tvo03013
Class: Genetic Information Processing > Translation
